Protoporphyrin-IX biosynthesis in Shewanella sediminis HAW-EB3

Class: Porphyrin-containing compound metabolism. Proteins placed by automatic annotation (unreviewed entries).

Sub-pathway: coproporphyrinogen-III from 5-aminolevulinate
Step 1 of 4: porphobilinogen synthase (EC 4.2.1.24). Genes: Ssed_4105 (A8G0T6)
  2 5-aminolevulinate = porphobilinogen + 2 H2O + H(+) [RHEA:24064]
Step 3 of 4: uroporphyrinogen-III synthase (EC 4.2.1.75). Genes: Ssed_4134 (A8G0W5)
  hydroxymethylbilane = uroporphyrinogen III + H2O [RHEA:18965]

Sub-pathway: protoporphyrinogen-IX from coproporphyrinogen-III (AdoMet route)
Step 1 of 1: coproporphyrinogen dehydrogenase (EC 1.3.98.3). Genes: Ssed_0090 (A8FPD0)
  coproporphyrinogen III + 2 S-adenosyl-L-methionine = protoporphyrinogen IX + 2 5'-deoxyadenosine + 2 L-methionine + 2 CO2 [RHEA:15425]

Sub-pathway: protoporphyrin-IX from protoporphyrinogen-IX
Step 1 of 1: protoporphyrinogen IX dehydrogenase (quinone) (EC 1.3.5.3). Genes: hemG (Ssed_0029, A8FP69), hemG (Ssed_3790, A8FZX1)
  protoporphyrinogen IX + 3 a ubiquinone = protoporphyrin IX + 3 a ubiquinol [RHEA:63936]
  protoporphyrinogen IX + 3 a menaquinone = protoporphyrin IX + 3 a menaquinol [RHEA:27409]
  protoporphyrinogen IX + 3 a quinone = protoporphyrin IX + 3 a quinol [RHEA:65032]
Step 1 of 1: protoporphyrinogen IX dehydrogenase (quinone) (EC 1.3.5.3). Genes: hemG (Ssed_0027, A8FP67)
  protoporphyrinogen IX + 3 a quinone = protoporphyrin IX + 3 a quinol [RHEA:65032]
  protoporphyrinogen IX + 3 a menaquinone = protoporphyrin IX + 3 a menaquinol [RHEA:27409]
  protoporphyrinogen IX + 3 a ubiquinone = protoporphyrin IX + 3 a ubiquinol [RHEA:63936]
